Protoporphyrin-IX biosynthesis in Labilibaculum manganireducens

Class: Porphyrin-containing compound metabolism. Proteins placed by automatic annotation (unreviewed entries).

Sub-pathway: 5-aminolevulinate from L-glutamyl-tRNA(Glu)
Step 1 of 2: glutamyl-tRNA reductase (EC 1.2.1.70). Genes: hemA (BZG01_09175, A0A2N3I9P8)
  (S)-4-amino-5-oxopentanoate + tRNA(Glu) + NADP(+) = L-glutamyl-tRNA(Glu) + NADPH + H(+) [RHEA:12344]
Step 2 of 2: glutamate-1-semialdehyde 2,1-aminomutase (EC 5.4.3.8). Genes: hemL (BZG01_09225, A0A2N3I9F9)
  (S)-4-amino-5-oxopentanoate = 5-aminolevulinate [RHEA:14265]

Sub-pathway: coproporphyrinogen-III from 5-aminolevulinate
Step 1 of 4: porphobilinogen synthase (EC 4.2.1.24). Genes: BZG01_09185 (A0A2N3I9D3)
  2 5-aminolevulinate = porphobilinogen + 2 H2O + H(+) [RHEA:24064]
Step 3 of 4: uroporphyrinogen-III synthase (EC 4.2.1.75). Genes: BZG01_09230 (A0A2N3I9Q9)
  hydroxymethylbilane = uroporphyrinogen III + H2O [RHEA:18965]
Step 4 of 4: uroporphyrinogen decarboxylase (EC 4.1.1.37). Genes: BZG01_09190 (A0A2N3I9K0)
  uroporphyrinogen III + 4 H(+) = coproporphyrinogen III + 4 CO2 [RHEA:19865]

Sub-pathway: protoporphyrinogen-IX from coproporphyrinogen-III (AdoMet route)
Step 1 of 1: coproporphyrinogen dehydrogenase (EC 1.3.98.3). Genes: BZG01_20320 (A0A2N3HRY3)
  coproporphyrinogen III + 2 S-adenosyl-L-methionine = protoporphyrinogen IX + 2 5'-deoxyadenosine + 2 L-methionine + 2 CO2 [RHEA:15425]
